Nitrate reduction (assimilation) in Azospirillum lipoferum

Class: Nitrogen metabolism. Proteins placed by automatic annotation (unreviewed entries).

Other members. Genes: FZ942_29960 (A0A5A9GBR3)
